Pathway: Glycerophospholipid metabolism - Echinicola soli
KEGG pathway echi00564
Organism: Echinicola soli (Prokaryotes > Bacteria > Bacteroidota > Echinicola)
Genes are placed on KEGG's reference pathway by orthology. The organism may not use every step.
Class: Metabolism > Lipid metabolism

[Phosphatidylethanolamine (PE) biosynthesis, PA => PS => PE (module M00093, complete in this genome)]
(1) Phosphatidate => CDP-diacylglycerol. CTP + Phosphatidate <=> Diphosphate + CDP-diacylglycerol (R01799, EC 2.7.7.41). Catalysed by phosphatidate cytidylyltransferase: FKX85_07315.
(2) CDP-diacylglycerol => Phosphatidylserine. CDP-diacylglycerol + L-Serine <=> CMP + Phosphatidylserine (R01800, EC 2.7.8.8). Catalysed by CDP-diacylglycerol---serine O-phosphatidyltransferase: pssA (FKX85_13405).
(3) Phosphatidylserine => Phosphatidylethanolamine. Phosphatidylserine <=> Phosphatidylethanolamine + CO2 (R02055, EC 4.1.1.65). Catalysed by phosphatidylserine decarboxylase: FKX85_07325.

[Further reactions]
* 1,2-Diacyl-sn-glycerol => Phosphatidate. ATP + 1,2-Diacyl-sn-glycerol <=> ADP + Phosphatidate (R02240, EC 2.7.1.107). Catalysed by diacylglycerol kinase (ATP): FKX85_10745.
* Phosphatidylcholine => Choline phosphate + 1,2-Diacyl-sn-glycerol. Phosphatidylcholine + H2O <=> 1,2-Diacyl-sn-glycerol + Choline phosphate (R01312, EC 3.1.4.3). Catalysed by phospholipase C: FKX85_05915.
* sn-Glycero-3-phosphocholine => sn-Glycerol 3-phosphate + Choline. sn-Glycero-3-phosphocholine + H2O <=> Choline + sn-Glycerol 3-phosphate (R01030, EC 3.1.4.46). Catalysed by glycerophosphoryl diester phosphodiesterase: FKX85_21005, FKX85_15255.
* sn-Glycerol 3-phosphate <=> Glycerone phosphate. sn-Glycerol 3-phosphate + NAD+ <=> Glycerone phosphate + NADH + H+ (R00842, EC 1.1.1.94). Catalysed by glycerol-3-phosphate dehydrogenase (NAD(P)+): FKX85_01580.
* 1-Acyl-sn-glycerol 3-phosphate => Phosphatidate. Phosphatidate + CoA <=> 1-Acyl-sn-glycerol 3-phosphate + Acyl-CoA (R02241, EC 2.3.1.51). Catalysed by 1-acyl-sn-glycerol-3-phosphate acyltransferase: FKX85_10495.
* sn-Glycerol 3-phosphate <=> Glycerone phosphate. sn-Glycerol 3-phosphate + NADP+ <=> Glycerone phosphate + NADPH + H+ (R00844, EC 1.1.1.94). Catalysed by glycerol-3-phosphate dehydrogenase (NAD(P)+): FKX85_01580.
* sn-Glycerol 3-phosphate <=> Glycerone phosphate. sn-Glycerol 3-phosphate + FAD <=> Glycerone phosphate + FADH2 (R00848, EC 1.1.5.3). Catalysed by glycerol-3-phosphate dehydrogenase: FKX85_08580.
* sn-Glycerol 3-phosphate => 1-Acyl-sn-glycerol 3-phosphate. sn-Glycerol 3-phosphate + Acyl-CoA <=> 1-Acyl-sn-glycerol 3-phosphate + CoA (R00851, EC 2.3.1.15). Catalysed by glycerol-3-phosphate O-acyltransferase: FKX85_01575.
* Phosphatidylethanolamine => Ethanolamine phosphate + 1,2-Diacyl-sn-glycerol. Phosphatidylethanolamine + H2O <=> 1,2-Diacyl-sn-glycerol + Ethanolamine phosphate (R02052, EC 3.1.4.3). Catalysed by phospholipase C: FKX85_05915.
* sn-Glycero-3-phosphoethanolamine => Ethanolamine + sn-Glycerol 3-phosphate. sn-Glycero-3-phosphoethanolamine + H2O <=> Ethanolamine + sn-Glycerol 3-phosphate (R01470, EC 3.1.4.46). Catalysed by glycerophosphoryl diester phosphodiesterase: FKX85_21005, FKX85_15255.
* Phosphatidylglycerol => 1,2-Diacyl-sn-glycerol + 1,2-Diacyl-sn-glycerol. Phosphatidylglycerol + H2O <=> 1,2-Diacyl-sn-glycerol + sn-Glycerol 3-phosphate (R02027, EC 3.1.4.3). Catalysed by phospholipase C: FKX85_05915.

[Compounds on the reference map, across all species]
Acyl-CoA; L-Serine; Acetaldehyde; sn-Glycerol 3-phosphate; Glycerone phosphate; Choline; Phosphatidylcholine; Ethanolamine; CDP-diacylglycerol; CDP-choline; Phosphatidylglycerol; Ethanolamine phosphate; Phosphatidylethanolamine; Phosphatidate; CDP-glycerol; CDP-ethanolamine; Choline phosphate; sn-Glycerol 1-phosphate; 1,2-Diacyl-sn-glycerol; sn-Glycero-3-phosphocholine; 1-Acyl-sn-glycerol 3-phosphate; 1-Phosphatidyl-D-myo-inositol; N-Methylethanolamine phosphate; sn-Glycero-3-phosphoethanolamine; Phosphatidyl-N-methylethanolamine; Acetylcholine; Phosphatidylserine; Acylglycerone phosphate; 1-Acylglycerophosphoinositol; L-Serine-phosphoethanolamine; Phosphatidylglycerophosphate; 2-Acyl-sn-glycerol 3-phosphate; 1-Acyl-sn-glycero-3-phosphocholine; 2-Acyl-sn-glycero-3-phosphocholine; Phosphatidyl-N-dimethylethanolamine; 1-Acyl-sn-glycero-3-phosphoethanolamine; 3-(O-Geranylgeranyl)-sn-glycerol 1-phosphate; 2,3-Bis-(O-geranylgeranyl)-sn-glycerol 1-phosphate; 2-Acyl-sn-glycero-3-phosphoethanolamine; 2-Acyl-sn-glycero-3-phosphoserine; Aminoacyl-phosphatidylglycerol; Cardiolipin; Triethanolamine; Diethanolamine; Phosphodimethylethanolamine; CDP-2,3-bis-(O-geranylgeranyl)-sn-glycerol; 1-Acyl-sn-glycero-3-phosphoserine; 1-Acyl-sn-glycero-3-phosphoglycerol; Monolysocardiolipin; Diacylglycerylhomoserine; Diacylglyceryl-N,N,N-trimethylhomoserine; 2,3-Bis-(O-geranylgeranyl)-sn-glycero-1-phospho-L-serine; 2,3-Bis-(O-phytanyl)-sn-glycerol 1-phosphate; Heptaprenylglyceryl phosphate; Heptaprenylglycerol; Diacetylheptaprenylglycerol

[Modules complete in this genome]
* Phosphatidylethanolamine (PE) biosynthesis, PA => PS => PE (M00093)

[Related pathways]
* Glycolysis / Gluconeogenesis; Glycine, serine and threonine metabolism; Glycerolipid metabolism; Inositol phosphate metabolism; Pyruvate metabolism
